Clusters of the STRING functional association network
Organism: Dinothrombium tinctorium
Each line gives the genes, then the name.

B4U79_07469 (Cell death specification protein-like protein); B4U79_03991 (Uncharacterized protein); B4U79_09007 (Sar s 15 allergen (Chitinase-like protein)); B4U79_02251 (Uncharacterized protein); B4U79_12297 (Ras guanine nucleotide exchange factor B-like isoform X2) -> Nuclear factor interleukin-3-regulated protein-like , bZIP domain, and Chitinase II
B4U79_16586 (Glyco_hydro_18 domain-containing protein); B4U79_07048 (CEBPA: CCAAT/enhancer-binding protein alpha-like protein); B4U79_06484 (Serine/threonine protein kinase-like protein); B4U79_00755 (Protein CBFA2T1-like protein); B4U79_07099 (CCAAT/enhancer-binding-like protein) -> CCAAT/enhancer-binding protein C/EBP, and NHR1 homology to TAF
B4U79_10021 (Mechanosensory protein 2-like protein); B4U79_02269 (Presenilins-associated rhomboid-like protein: mitochondrial); B4U79_00133 (Band 7 protein-like isoform X2); B4U79_04812 (Protein rhomboid-like protein); B4U79_10399 (ATP-dependent zinc metalloprotease YME1-like protein); B4U79_13495 (Band 7 protein-like protein); B4U79_13467 (Mitochondrial chaperone BCS1-like protein); B4U79_15056 (Band 7 protein-like protein); B4U79_13948 (Mitochondrial chaperone BCS1-like protein); B4U79_00214 (Amiloride-sensitive sodium channel alpha subunit-like protein); B4U79_00382 (Uncharacterized protein); B4U79_12417 (Band 7 protein-like protein); B4U79_00950 (Band 7 protein-like isoform X2); B4U79_04016 (Stomatin-like protein 2-like protein); B4U79_00434 (ATP-dependent zinc metalloprotease YME1-like protein); B4U79_18886 (Mitochondrial chaperone BCS1-like protein); B4U79_00510 (Uncharacterized protein); B4U79_11327 (Uncharacterized protein); B4U79_09366 (Band 7 protein-like isoform X2); B4U79_05121 (PHB domain-containing protein); B4U79_11043 (AFG3-like protein 2); B4U79_15822 (Stomatin-like protein 3); B4U79_01617 (Mitochondrial chaperone BCS1-like protein); B4U79_13823 (Prohibitin); B4U79_02697 (Uncharacterized protein); B4U79_01791 (Tim44 domain-containing protein); B4U79_01758 (Mitochondrial chaperone BCS1-like protein); B4U79_06495 (Rhomboid-related protein 2-like protein); B4U79_00089 (Paraplegin-like protein); B4U79_03534 (Paraplegin-like protein); B4U79_07003 (Band 7 protein-like isoform X2); B4U79_07326 (Rhomboid domain-containing protein); B4U79_10980 (Mechanosensory protein 2-like protein); B4U79_12787 (Mechanosensory protein 2-like protein); B4U79_12788 (Mechanosensory protein 2-like protein); B4U79_13468 (BED-type domain-containing protein); B4U79_00201 (Protein rhomboid-like protein); B4U79_12568 (Calcium uptake protein 1: mitochondrial-like isoform X2); B4U79_14299 (Prohibitin); B4U79_01620 (Mitochondrial chaperone BCS1-like protein); B4U79_11164 (Mitochondrial chaperone BCS1-like protein); B4U79_07563 (Band 7 protein-like protein) -> Stomatin/HflK family, and Protein insertion into membrane from inner side
B4U79_10021 (Mechanosensory protein 2-like protein); B4U79_02269 (Presenilins-associated rhomboid-like protein: mitochondrial); B4U79_04812 (Protein rhomboid-like protein); B4U79_10399 (ATP-dependent zinc metalloprotease YME1-like protein); B4U79_13495 (Band 7 protein-like protein); B4U79_13467 (Mitochondrial chaperone BCS1-like protein); B4U79_13948 (Mitochondrial chaperone BCS1-like protein); B4U79_00382 (Uncharacterized protein); B4U79_12417 (Band 7 protein-like protein); B4U79_00950 (Band 7 protein-like isoform X2); B4U79_04016 (Stomatin-like protein 2-like protein); B4U79_00434 (ATP-dependent zinc metalloprotease YME1-like protein); B4U79_18886 (Mitochondrial chaperone BCS1-like protein); B4U79_00510 (Uncharacterized protein); B4U79_11327 (Uncharacterized protein); B4U79_09366 (Band 7 protein-like isoform X2); B4U79_05121 (PHB domain-containing protein); B4U79_11043 (AFG3-like protein 2); B4U79_15822 (Stomatin-like protein 3); B4U79_01617 (Mitochondrial chaperone BCS1-like protein); B4U79_13823 (Prohibitin); B4U79_02697 (Uncharacterized protein); B4U79_01791 (Tim44 domain-containing protein); B4U79_06495 (Rhomboid-related protein 2-like protein); B4U79_00089 (Paraplegin-like protein); B4U79_03534 (Paraplegin-like protein); B4U79_07003 (Band 7 protein-like isoform X2); B4U79_07326 (Rhomboid domain-containing protein); B4U79_10980 (Mechanosensory protein 2-like protein); B4U79_12787 (Mechanosensory protein 2-like protein); B4U79_12788 (Mechanosensory protein 2-like protein); B4U79_13468 (BED-type domain-containing protein); B4U79_00201 (Protein rhomboid-like protein); B4U79_12568 (Calcium uptake protein 1: mitochondrial-like isoform X2); B4U79_14299 (Prohibitin); B4U79_11164 (Mitochondrial chaperone BCS1-like protein) -> Band 7 domain, and Protein insertion into membrane from inner side
B4U79_02269 (Presenilins-associated rhomboid-like protein: mitochondrial); B4U79_04812 (Protein rhomboid-like protein); B4U79_10399 (ATP-dependent zinc metalloprotease YME1-like protein); B4U79_13495 (Band 7 protein-like protein); B4U79_13467 (Mitochondrial chaperone BCS1-like protein); B4U79_00382 (Uncharacterized protein); B4U79_00950 (Band 7 protein-like isoform X2); B4U79_04016 (Stomatin-like protein 2-like protein); B4U79_00434 (ATP-dependent zinc metalloprotease YME1-like protein); B4U79_18886 (Mitochondrial chaperone BCS1-like protein); B4U79_00510 (Uncharacterized protein); B4U79_11327 (Uncharacterized protein); B4U79_09366 (Band 7 protein-like isoform X2); B4U79_05121 (PHB domain-containing protein); B4U79_11043 (AFG3-like protein 2); B4U79_15822 (Stomatin-like protein 3); B4U79_13823 (Prohibitin); B4U79_02697 (Uncharacterized protein); B4U79_01791 (Tim44 domain-containing protein); B4U79_00089 (Paraplegin-like protein); B4U79_03534 (Paraplegin-like protein); B4U79_07003 (Band 7 protein-like isoform X2); B4U79_07326 (Rhomboid domain-containing protein); B4U79_10980 (Mechanosensory protein 2-like protein); B4U79_12787 (Mechanosensory protein 2-like protein); B4U79_12788 (Mechanosensory protein 2-like protein); B4U79_13468 (BED-type domain-containing protein); B4U79_00201 (Protein rhomboid-like protein); B4U79_12568 (Calcium uptake protein 1: mitochondrial-like isoform X2); B4U79_14299 (Prohibitin); B4U79_11164 (Mitochondrial chaperone BCS1-like protein) -> Mitochondrial calcium ion transport, and Band-7 stomatin-like
B4U79_02269 (Presenilins-associated rhomboid-like protein: mitochondrial); B4U79_04812 (Protein rhomboid-like protein); B4U79_10399 (ATP-dependent zinc metalloprotease YME1-like protein); B4U79_13495 (Band 7 protein-like protein); B4U79_00382 (Uncharacterized protein); B4U79_04016 (Stomatin-like protein 2-like protein); B4U79_00434 (ATP-dependent zinc metalloprotease YME1-like protein); B4U79_18886 (Mitochondrial chaperone BCS1-like protein); B4U79_00510 (Uncharacterized protein); B4U79_11327 (Uncharacterized protein); B4U79_09366 (Band 7 protein-like isoform X2); B4U79_05121 (PHB domain-containing protein); B4U79_11043 (AFG3-like protein 2); B4U79_15822 (Stomatin-like protein 3); B4U79_13823 (Prohibitin); B4U79_01791 (Tim44 domain-containing protein); B4U79_00089 (Paraplegin-like protein); B4U79_03534 (Paraplegin-like protein); B4U79_07003 (Band 7 protein-like isoform X2); B4U79_07326 (Rhomboid domain-containing protein); B4U79_10980 (Mechanosensory protein 2-like protein); B4U79_00201 (Protein rhomboid-like protein); B4U79_12568 (Calcium uptake protein 1: mitochondrial-like isoform X2); B4U79_14299 (Prohibitin); B4U79_11164 (Mitochondrial chaperone BCS1-like protein) -> Mitochondrial calcium ion transport, and Band-7 stomatin-like
B4U79_02269 (Presenilins-associated rhomboid-like protein: mitochondrial); B4U79_10399 (ATP-dependent zinc metalloprotease YME1-like protein); B4U79_00382 (Uncharacterized protein); B4U79_04016 (Stomatin-like protein 2-like protein); B4U79_00434 (ATP-dependent zinc metalloprotease YME1-like protein); B4U79_18886 (Mitochondrial chaperone BCS1-like protein); B4U79_11043 (AFG3-like protein 2); B4U79_15822 (Stomatin-like protein 3); B4U79_13823 (Prohibitin); B4U79_01791 (Tim44 domain-containing protein); B4U79_00089 (Paraplegin-like protein); B4U79_03534 (Paraplegin-like protein); B4U79_07003 (Band 7 protein-like isoform X2); B4U79_07326 (Rhomboid domain-containing protein); B4U79_12568 (Calcium uptake protein 1: mitochondrial-like isoform X2); B4U79_14299 (Prohibitin) -> Mitochondrial calcium ion transport, and Band-7 stomatin-like
B4U79_04016 (Stomatin-like protein 2-like protein); B4U79_00434 (ATP-dependent zinc metalloprotease YME1-like protein); B4U79_11043 (AFG3-like protein 2); B4U79_13823 (Prohibitin); B4U79_01791 (Tim44 domain-containing protein); B4U79_00089 (Paraplegin-like protein); B4U79_03534 (Paraplegin-like protein); B4U79_07326 (Rhomboid domain-containing protein); B4U79_12568 (Calcium uptake protein 1: mitochondrial-like isoform X2); B4U79_14299 (Prohibitin) -> Mitochondrial calcium ion transport
B4U79_11043 (AFG3-like protein 2); B4U79_13823 (Prohibitin); B4U79_00089 (Paraplegin-like protein); B4U79_12568 (Calcium uptake protein 1: mitochondrial-like isoform X2); B4U79_14299 (Prohibitin) -> Prohibitin, and FtsH Extracellular
B4U79_04812 (Protein rhomboid-like protein); B4U79_09366 (Band 7 protein-like isoform X2); B4U79_05121 (PHB domain-containing protein); B4U79_00201 (Protein rhomboid-like protein); B4U79_11164 (Mitochondrial chaperone BCS1-like protein) -> Rhomboid-like superfamily, and Band-7 stomatin-like
B4U79_06490 (Serine/threonine-protein kinase 32B-like isoform X1); B4U79_13309 (Ras-related GTP-binding protein C-like isoform X1); B4U79_06568 (Testis-specific serine/threonine-protein kinase 1-like isoform X3); B4U79_00274 (PPM-type phosphatase domain-containing protein); B4U79_01214 (Testis-specific serine/threonine-protein kinase 3-like protein); B4U79_02178 (Serine/threonine-protein kinase STK11-like protein); B4U79_03596 (Rapamycin-insensitive companion of mTOR-like isoform X1); B4U79_14425 (Target of rapamycin complex subunit lst8-like isoform X1); B4U79_10832 (Telomere_reg-2 domain-containing protein); B4U79_00893 (Putative sodium-coupled neutral amino acid transporter 7-like protein); B4U79_12736 (Serine/threonine-protein kinase TOR); B4U79_10200 (Regulatory-associated protein of mTOR-like protein); B4U79_01940 (Ribosomal protein S6 kinase); B4U79_14923 (Non-specific serine/threonine protein kinase); B4U79_03742 (Putative sodium-coupled neutral amino acid transporter 7-like protein); B4U79_09602 (Putative serine/threonine-protein kinase-like protein); B4U79_07753 (Serine/threonine protein kinase-like protein 5); B4U79_09550 (Mitogen-activated protein kinase kinase kinase 7-like protein); B4U79_02058 (AMP-activated protein kinase subunit gamma-2-like protein); B4U79_05074 (Serine/threonine protein kinase-like protein 5); B4U79_05863 (Serine/threonine-protein kinase 32B-like isoform X2); B4U79_02946 (Ras-related GTP-binding protein A-like protein); B4U79_03757 (Tuberin-like protein); B4U79_03756 (Tuberin-like protein); B4U79_04978 (STE20-related kinase adapter protein alpha-like protein); B4U79_03627 (Sodium-coupled neutral amino acid transporter 9-like protein); B4U79_00058 (TELO2-interacting protein 1-like protein); B4U79_02608 (5'-AMP-activated protein kinase subunit beta-1-like protein); B4U79_12920 (Serine/threonine-protein kinase 32B-like protein); B4U79_11584 (GTP-binding protein Rheb-like protein); B4U79_14163 (GTP-binding protein Rheb-like protein); B4U79_01020 (Rapamycin-insensitive companion of mTOR-like isoform X1); B4U79_02619 (TELO2-interacting protein 1-like protein); B4U79_04284 (Uncharacterized protein); B4U79_06479 (Uncharacterized protein); B4U79_07755 (Protein Mo25-like protein); B4U79_10259 (Tuberin-like protein); B4U79_00225 (Ragulator complex protein LAMTOR2-like isoform X1) -> Mixed, incl. Energy dependent regulation of mTOR by LKB1-AMPK, and ASTRA complex
B4U79_06490 (Serine/threonine-protein kinase 32B-like isoform X1); B4U79_13309 (Ras-related GTP-binding protein C-like isoform X1); B4U79_06568 (Testis-specific serine/threonine-protein kinase 1-like isoform X3); B4U79_00274 (PPM-type phosphatase domain-containing protein); B4U79_01214 (Testis-specific serine/threonine-protein kinase 3-like protein); B4U79_02178 (Serine/threonine-protein kinase STK11-like protein); B4U79_14425 (Target of rapamycin complex subunit lst8-like isoform X1); B4U79_00893 (Putative sodium-coupled neutral amino acid transporter 7-like protein); B4U79_12736 (Serine/threonine-protein kinase TOR); B4U79_10200 (Regulatory-associated protein of mTOR-like protein); B4U79_01940 (Ribosomal protein S6 kinase); B4U79_14923 (Non-specific serine/threonine protein kinase); B4U79_03742 (Putative sodium-coupled neutral amino acid transporter 7-like protein); B4U79_09602 (Putative serine/threonine-protein kinase-like protein); B4U79_07753 (Serine/threonine protein kinase-like protein 5); B4U79_09550 (Mitogen-activated protein kinase kinase kinase 7-like protein); B4U79_02058 (AMP-activated protein kinase subunit gamma-2-like protein); B4U79_05074 (Serine/threonine protein kinase-like protein 5); B4U79_02946 (Ras-related GTP-binding protein A-like protein); B4U79_03757 (Tuberin-like protein); B4U79_03756 (Tuberin-like protein); B4U79_04978 (STE20-related kinase adapter protein alpha-like protein); B4U79_03627 (Sodium-coupled neutral amino acid transporter 9-like protein); B4U79_02608 (5'-AMP-activated protein kinase subunit beta-1-like protein); B4U79_11584 (GTP-binding protein Rheb-like protein); B4U79_14163 (GTP-binding protein Rheb-like protein); B4U79_04284 (Uncharacterized protein); B4U79_07755 (Protein Mo25-like protein); B4U79_10259 (Tuberin-like protein); B4U79_00225 (Ragulator complex protein LAMTOR2-like isoform X1) -> Energy dependent regulation of mTOR by LKB1-AMPK, and Alanine transport
B4U79_00326 (Tim10/DDP family zinc finger protein-like protein); B4U79_05156 (Translocator protein-like isoform X3); B4U79_05935 (Protein gooseberry-like protein); B4U79_08927 (Acylglycerol kinase-like protein); B4U79_12867 (Mitochondrial import inner membrane translocase: subunit TIM44-like pr); B4U79_02302 (Mitochondrial import inner membrane translocase subunit Tim23-like pro); B4U79_01506 (J domain-containing protein); B4U79_07978 (GrpE protein homolog); B4U79_12739 (ADP/ATP translocase-like protein); B4U79_02394 (Metaxin-2-like protein); B4U79_03507 (Transmembrane protein 11: mitochondrial-like isoform X1); B4U79_10891 (Cactin-like isoform X2); B4U79_00803 (Uncharacterized protein); B4U79_04077 (Mitochondrial import inner membrane translocase subunit Tim17-A-like p); B4U79_03693 (Mitochondrial import receptor subunit TOM40 1-like protein); B4U79_12316 (Voltage-dependent anion-selective channel-like protein); B4U79_07502 (MICOS complex subunit MIC60); B4U79_10949 (Membrane-associated progesterone receptor component 2-like protein); B4U79_00339 (Mitochondrial import receptor subunit TOM70-like protein); B4U79_12464 (Mitochondrial intermembrane space import and assembly protein 40-like ); B4U79_04791 (MICOS complex subunit); B4U79_10616 (Bac_surface_Ag domain-containing protein); B4U79_14413 (MICOS complex subunit MIC10); B4U79_06251 (Translocator protein-like isoform X2); B4U79_11479 (MICOS complex subunit); B4U79_12848 (Uncharacterized protein); B4U79_13739 (Mitochondrial import receptor subunit TOM20-like protein); B4U79_09079 (Mitochondrial import inner membrane translocase subunit Tim8-like prot); B4U79_08688 (Mitochondrial import inner membrane translocase subunit TIM50); B4U79_08686 (AAA domain-containing protein); B4U79_16086 (Uncharacterized protein); B4U79_16087 (Uncharacterized protein); B4U79_00836 (Mitochondrial import inner membrane translocase subunit Tim9-like prot); B4U79_15972 (Coiled-coil-helix-coiled-coil-helix domain-containing protein 2-like p); B4U79_00139 (Sulfhydryl oxidase); B4U79_15055 (Mitochondrial import receptor subunit TOM7-like protein); B4U79_08627 (Metaxin-1-like protein); B4U79_15767 (Protein gooseberry-like isoform X1); B4U79_01270 (Mitochondrial import inner membrane translocase subunit TIM14-like pro); B4U79_06472 (Uncharacterized protein); B4U79_15596 (Mitochondrial import inner membrane translocase subunit Tim13-like pro) -> Protein targeting to mitochondrion, and MICOS complex
B4U79_00326 (Tim10/DDP family zinc finger protein-like protein); B4U79_05935 (Protein gooseberry-like protein); B4U79_08927 (Acylglycerol kinase-like protein); B4U79_12867 (Mitochondrial import inner membrane translocase: subunit TIM44-like pr); B4U79_02302 (Mitochondrial import inner membrane translocase subunit Tim23-like pro); B4U79_01506 (J domain-containing protein); B4U79_07978 (GrpE protein homolog); B4U79_02394 (Metaxin-2-like protein); B4U79_03507 (Transmembrane protein 11: mitochondrial-like isoform X1); B4U79_10891 (Cactin-like isoform X2); B4U79_00803 (Uncharacterized protein); B4U79_04077 (Mitochondrial import inner membrane translocase subunit Tim17-A-like p); B4U79_03693 (Mitochondrial import receptor subunit TOM40 1-like protein); B4U79_07502 (MICOS complex subunit MIC60); B4U79_00339 (Mitochondrial import receptor subunit TOM70-like protein); B4U79_12464 (Mitochondrial intermembrane space import and assembly protein 40-like ); B4U79_04791 (MICOS complex subunit); B4U79_10616 (Bac_surface_Ag domain-containing protein); B4U79_14413 (MICOS complex subunit MIC10); B4U79_11479 (MICOS complex subunit); B4U79_12848 (Uncharacterized protein); B4U79_13739 (Mitochondrial import receptor subunit TOM20-like protein); B4U79_09079 (Mitochondrial import inner membrane translocase subunit Tim8-like prot); B4U79_08688 (Mitochondrial import inner membrane translocase subunit TIM50); B4U79_16086 (Uncharacterized protein); B4U79_16087 (Uncharacterized protein); B4U79_00836 (Mitochondrial import inner membrane translocase subunit Tim9-like prot); B4U79_15972 (Coiled-coil-helix-coiled-coil-helix domain-containing protein 2-like p); B4U79_00139 (Sulfhydryl oxidase); B4U79_15055 (Mitochondrial import receptor subunit TOM7-like protein); B4U79_08627 (Metaxin-1-like protein); B4U79_15767 (Protein gooseberry-like isoform X1); B4U79_01270 (Mitochondrial import inner membrane translocase subunit TIM14-like pro); B4U79_06472 (Uncharacterized protein); B4U79_15596 (Mitochondrial import inner membrane translocase subunit Tim13-like pro) -> Protein targeting to mitochondrion, and MICOS complex
B4U79_00326 (Tim10/DDP family zinc finger protein-like protein); B4U79_05935 (Protein gooseberry-like protein); B4U79_08927 (Acylglycerol kinase-like protein); B4U79_12867 (Mitochondrial import inner membrane translocase: subunit TIM44-like pr); B4U79_02302 (Mitochondrial import inner membrane translocase subunit Tim23-like pro); B4U79_07978 (GrpE protein homolog); B4U79_10891 (Cactin-like isoform X2); B4U79_00803 (Uncharacterized protein); B4U79_04077 (Mitochondrial import inner membrane translocase subunit Tim17-A-like p); B4U79_03693 (Mitochondrial import receptor subunit TOM40 1-like protein); B4U79_00339 (Mitochondrial import receptor subunit TOM70-like protein); B4U79_12464 (Mitochondrial intermembrane space import and assembly protein 40-like ); B4U79_12848 (Uncharacterized protein); B4U79_13739 (Mitochondrial import receptor subunit TOM20-like protein); B4U79_09079 (Mitochondrial import inner membrane translocase subunit Tim8-like prot); B4U79_08688 (Mitochondrial import inner membrane translocase subunit TIM50); B4U79_00836 (Mitochondrial import inner membrane translocase subunit Tim9-like prot); B4U79_15972 (Coiled-coil-helix-coiled-coil-helix domain-containing protein 2-like p); B4U79_00139 (Sulfhydryl oxidase); B4U79_15055 (Mitochondrial import receptor subunit TOM7-like protein); B4U79_15767 (Protein gooseberry-like isoform X1); B4U79_01270 (Mitochondrial import inner membrane translocase subunit TIM14-like pro); B4U79_06472 (Uncharacterized protein); B4U79_15596 (Mitochondrial import inner membrane translocase subunit Tim13-like pro) -> Protein import into mitochondrial matrix, and Protein insertion into mitochondrial inner membrane
B4U79_12867 (Mitochondrial import inner membrane translocase: subunit TIM44-like pr); B4U79_02302 (Mitochondrial import inner membrane translocase subunit Tim23-like pro); B4U79_07978 (GrpE protein homolog); B4U79_00803 (Uncharacterized protein); B4U79_04077 (Mitochondrial import inner membrane translocase subunit Tim17-A-like p); B4U79_03693 (Mitochondrial import receptor subunit TOM40 1-like protein); B4U79_00339 (Mitochondrial import receptor subunit TOM70-like protein); B4U79_12464 (Mitochondrial intermembrane space import and assembly protein 40-like ); B4U79_12848 (Uncharacterized protein); B4U79_13739 (Mitochondrial import receptor subunit TOM20-like protein); B4U79_09079 (Mitochondrial import inner membrane translocase subunit Tim8-like prot); B4U79_08688 (Mitochondrial import inner membrane translocase subunit TIM50); B4U79_15972 (Coiled-coil-helix-coiled-coil-helix domain-containing protein 2-like p); B4U79_00139 (Sulfhydryl oxidase); B4U79_15055 (Mitochondrial import receptor subunit TOM7-like protein); B4U79_01270 (Mitochondrial import inner membrane translocase subunit TIM14-like pro); B4U79_15596 (Mitochondrial import inner membrane translocase subunit Tim13-like pro) -> Protein import into mitochondrial matrix, and CHCH domain
B4U79_12867 (Mitochondrial import inner membrane translocase: subunit TIM44-like pr); B4U79_02302 (Mitochondrial import inner membrane translocase subunit Tim23-like pro); B4U79_07978 (GrpE protein homolog); B4U79_00803 (Uncharacterized protein); B4U79_04077 (Mitochondrial import inner membrane translocase subunit Tim17-A-like p); B4U79_03693 (Mitochondrial import receptor subunit TOM40 1-like protein); B4U79_00339 (Mitochondrial import receptor subunit TOM70-like protein); B4U79_12848 (Uncharacterized protein); B4U79_13739 (Mitochondrial import receptor subunit TOM20-like protein); B4U79_08688 (Mitochondrial import inner membrane translocase subunit TIM50); B4U79_15055 (Mitochondrial import receptor subunit TOM7-like protein); B4U79_01270 (Mitochondrial import inner membrane translocase subunit TIM14-like pro) -> Protein import into mitochondrial matrix
B4U79_12867 (Mitochondrial import inner membrane translocase: subunit TIM44-like pr); B4U79_02302 (Mitochondrial import inner membrane translocase subunit Tim23-like pro); B4U79_07978 (GrpE protein homolog); B4U79_04077 (Mitochondrial import inner membrane translocase subunit Tim17-A-like p); B4U79_08688 (Mitochondrial import inner membrane translocase subunit TIM50) -> TIM23 mitochondrial import inner membrane translocase complex
B4U79_06490 (Serine/threonine-protein kinase 32B-like isoform X1); B4U79_13309 (Ras-related GTP-binding protein C-like isoform X1); B4U79_01214 (Testis-specific serine/threonine-protein kinase 3-like protein); B4U79_02178 (Serine/threonine-protein kinase STK11-like protein); B4U79_14425 (Target of rapamycin complex subunit lst8-like isoform X1); B4U79_12736 (Serine/threonine-protein kinase TOR); B4U79_10200 (Regulatory-associated protein of mTOR-like protein); B4U79_01940 (Ribosomal protein S6 kinase); B4U79_14923 (Non-specific serine/threonine protein kinase); B4U79_07753 (Serine/threonine protein kinase-like protein 5); B4U79_09550 (Mitogen-activated protein kinase kinase kinase 7-like protein); B4U79_02058 (AMP-activated protein kinase subunit gamma-2-like protein); B4U79_05074 (Serine/threonine protein kinase-like protein 5); B4U79_02946 (Ras-related GTP-binding protein A-like protein); B4U79_03757 (Tuberin-like protein); B4U79_03756 (Tuberin-like protein); B4U79_04978 (STE20-related kinase adapter protein alpha-like protein); B4U79_03627 (Sodium-coupled neutral amino acid transporter 9-like protein); B4U79_02608 (5'-AMP-activated protein kinase subunit beta-1-like protein); B4U79_11584 (GTP-binding protein Rheb-like protein); B4U79_14163 (GTP-binding protein Rheb-like protein); B4U79_04284 (Uncharacterized protein); B4U79_07755 (Protein Mo25-like protein); B4U79_10259 (Tuberin-like protein); B4U79_00225 (Ragulator complex protein LAMTOR2-like isoform X1) -> Energy dependent regulation of mTOR by LKB1-AMPK, and Ribosomal protein S6 kinase II
